# Glycolysis / Gluconeogenesis - Streptomyces qinzhouensis
KEGG pathway sqz00010
Organism: Streptomyces qinzhouensis (Prokaryotes > Bacteria > Actinomycetota > Streptomyces)
Projected from a reference pathway through KEGG orthologs, so not all of it need apply to this organism.
Class: Metabolism > Carbohydrate metabolism

## Glycolysis (Embden-Meyerhof pathway), glucose => pyruvate (module M00001, complete in this genome)
1) alpha-D-Glucose => alpha-D-Glucose 6-phosphate. ATP + alpha-D-Glucose <=> ADP + alpha-D-Glucose 6-phosphate (R01786, EC 2.7.1.2). Catalysed by glucokinase: FQU76_02100, FQU76_07230, FQU76_14275, FQU76_28005. Alternatively: Polyphosphate + alpha-D-Glucose <=> Polyphosphate + alpha-D-Glucose 6-phosphate (R02189, EC 2.7.1.63). Catalysed by polyphosphate glucokinase: FQU76_22560.
2) alpha-D-Glucose 6-phosphate <=> D-Fructose 6-phosphate (R13199, EC 5.3.1.9). Catalysed by glucose-6-phosphate isomerase: FQU76_06315.
3) D-Fructose 6-phosphate => D-Fructose 1,6-bisphosphate. ATP + D-Fructose 6-phosphate <=> ADP + D-Fructose 1,6-bisphosphate (R00756, EC 2.7.1.11). Catalysed by ATP-dependent phosphofructokinase / diphosphate-dependent phosphofructokinase: FQU76_03170, FQU76_07195, FQU76_24055.
4) D-Fructose 1,6-bisphosphate <=> Glycerone phosphate + D-Glyceraldehyde 3-phosphate (R01068, EC 4.1.2.13). Catalysed by fructose-bisphosphate aldolase, class II: FQU76_14290, fbaA (FQU76_17725).
5) Glycerone phosphate <=> D-Glyceraldehyde 3-phosphate. D-Glyceraldehyde 3-phosphate <=> Glycerone phosphate (R01015, EC 5.3.1.1). Catalysed by triosephosphate isomerase (TIM): FQU76_06330.
6) D-Glyceraldehyde 3-phosphate <=> 3-Phospho-D-glyceroyl phosphate. D-Glyceraldehyde 3-phosphate + Orthophosphate + NAD+ <=> 3-Phospho-D-glyceroyl phosphate + NADH + H+ (R01061, EC 1.2.1.12). Catalysed by glyceraldehyde 3-phosphate dehydrogenase (phosphorylating): gap (FQU76_06340), FQU76_30520.
7) 3-Phospho-D-glyceroyl phosphate <=> 3-Phospho-D-glycerate. ATP + 3-Phospho-D-glycerate <=> ADP + 3-Phospho-D-glyceroyl phosphate (R01512, EC 2.7.2.3). Catalysed by phosphoglycerate kinase: FQU76_06335.
8) 3-Phospho-D-glycerate <=> 2-Phospho-D-glycerate. 2-Phospho-D-glycerate <=> 3-Phospho-D-glycerate (R01518, EC 5.4.2.11). Catalysed by 2,3-bisphosphoglycerate-dependent phosphoglycerate mutase: FQU76_14730.
9) 2-Phospho-D-glycerate <=> Phosphoenolpyruvate. 2-Phospho-D-glycerate <=> Phosphoenolpyruvate + H2O (R00658, EC 4.2.1.11). Catalysed by enolase 1/2/3: FQU76_12095.
10) Phosphoenolpyruvate => Pyruvate. ATP + Pyruvate <=> ADP + Phosphoenolpyruvate (R00200, EC 2.7.1.40). Catalysed by pyruvate kinase: pyk (FQU76_06610), pyk (FQU76_24040).

## Gluconeogenesis, oxaloacetate => fructose-6P (module M00003, complete in this genome)
1) Oxaloacetate => Phosphoenolpyruvate. GTP + Oxaloacetate <=> GDP + Phosphoenolpyruvate + CO2 (R00431, EC 4.1.1.32). Catalysed by phosphoenolpyruvate carboxykinase (GTP): FQU76_21935. Alternatively: ITP + Oxaloacetate <=> IDP + Phosphoenolpyruvate + CO2 (R00726, EC 4.1.1.32). Catalysed by phosphoenolpyruvate carboxykinase (GTP): FQU76_21935.
2) Phosphoenolpyruvate <=> 2-Phospho-D-glycerate. Reaction R00658 (FQU76_12095), as in step 9 of module M00001.
3) 2-Phospho-D-glycerate <=> 3-Phospho-D-glycerate. Reaction R01518 (FQU76_14730), as in step 8 of module M00001.
4) 3-Phospho-D-glycerate <=> 3-Phospho-D-glyceroyl phosphate. Reaction R01512 (FQU76_06335), as in step 7 of module M00001.
5) 3-Phospho-D-glyceroyl phosphate <=> D-Glyceraldehyde 3-phosphate. Reaction R01061 (gap, FQU76_30520), as in step 6 of module M00001.
6) D-Glyceraldehyde 3-phosphate <=> Glycerone phosphate. Reaction R01015 (FQU76_06330), as in step 5 of module M00001.
7) Glycerone phosphate + D-Glyceraldehyde 3-phosphate <=> D-Fructose 1,6-bisphosphate. Reaction R01068 (FQU76_14290, fbaA), as in step 4 of module M00001.
8) D-Fructose 1,6-bisphosphate => D-Fructose 6-phosphate. D-Fructose 1,6-bisphosphate + H2O <=> D-Fructose 6-phosphate + Orthophosphate (R00762, EC 3.1.3.11). Catalysed by fructose-1,6-bisphosphatase II: glpX (FQU76_22520).

## Pyruvate oxidation, pyruvate => acetyl-CoA (module M00307, complete in this genome)
1) Pyruvate + Thiamin diphosphate => 2-(alpha-Hydroxyethyl)thiamine diphosphate. Pyruvate + Thiamin diphosphate <=> 2-(alpha-Hydroxyethyl)thiamine diphosphate + CO2 (R00014, EC 1.2.4.1). Catalysed by pyruvate dehydrogenase E1 component: aceE (FQU76_07525), aceE (FQU76_08600).
2) 2-(alpha-Hydroxyethyl)thiamine diphosphate + Enzyme N6-(lipoyl)lysine <=> [Dihydrolipoyllysine-residue acetyltransferase] S-acetyldihydrolipoyllysine + Thiamin diphosphate (R03270, EC 1.2.4.1). Catalysed by pyruvate dehydrogenase E1 component: aceE.
3) [Dihydrolipoyllysine-residue acetyltransferase] S-acetyldihydrolipoyllysine <=> Acetyl-CoA + Enzyme N6-(dihydrolipoyl)lysine. Acetyl-CoA + Enzyme N6-(dihydrolipoyl)lysine <=> CoA + [Dihydrolipoyllysine-residue acetyltransferase] S-acetyldihydrolipoyllysine (R02569, EC 2.3.1.12). Catalysed by pyruvate dehydrogenase E2 component (dihydrolipoyllysine-residue acetyltransferase): sucB (FQU76_07515).
Alternative to steps 1-3: Pyruvate => Acetyl-CoA. Pyruvate + CoA + NAD+ <=> Acetyl-CoA + CO2 + NADH + H+ (R00209, EC 1.2.1.104). Catalysed by pyruvate dehydrogenase E1 component: aceE; dihydrolipoyl dehydrogenase: lpdA (FQU76_07510); pyruvate dehydrogenase E2 component (dihydrolipoyllysine-residue acetyltransferase): sucB. Alternatively: 2 Reduced ferredoxin + Acetyl-CoA + CO2 + 2 H+ <=> 2 Oxidized ferredoxin + Pyruvate + CoA (R01196, EC 1.2.7.11). Catalysed by 2-oxoglutarate/2-oxoacid ferredoxin oxidoreductase subunit alpha: FQU76_20340; 2-oxoglutarate/2-oxoacid ferredoxin oxidoreductase subunit beta: FQU76_20335.
4) Enzyme N6-(dihydrolipoyl)lysine <=> Enzyme N6-(lipoyl)lysine. Enzyme N6-(dihydrolipoyl)lysine + NAD+ <=> Enzyme N6-(lipoyl)lysine + NADH + H+ (R07618, EC 1.8.1.4). Catalysed by dihydrolipoyl dehydrogenase: lpdA.

## Further reactions
alpha-D-Glucose <=> beta-D-Glucose (R01602, EC 5.1.3.3). Catalysed by aldose 1-epimerase: FQU76_17715.
beta-D-Glucose => beta-D-Glucose 6-phosphate. ATP + beta-D-Glucose <=> ADP + beta-D-Glucose 6-phosphate (R01600, EC 2.7.1.2). Catalysed by glucokinase: FQU76_02100, FQU76_07230, FQU76_14275, FQU76_28005.
beta-D-Glucose => beta-D-Glucose 6-phosphate. Polyphosphate + beta-D-Glucose <=> Polyphosphate + beta-D-Glucose 6-phosphate (R02187, EC 2.7.1.63). Catalysed by polyphosphate glucokinase: FQU76_22560.
alpha-D-Glucose 6-phosphate <=> beta-D-Glucose 6-phosphate (R02739, EC 5.3.1.9). Catalysed by glucose-6-phosphate isomerase: FQU76_06315.
alpha-D-Glucose 6-phosphate <=> beta-D-Fructose 6-phosphate (R02740, EC 5.3.1.9). Catalysed by glucose-6-phosphate isomerase: FQU76_06315.
D-Fructose 6-phosphate <=> D-Fructose 1,6-bisphosphate. Diphosphate + D-Fructose 6-phosphate <=> Orthophosphate + D-Fructose 1,6-bisphosphate (R00764, EC 2.7.1.90). Catalysed by ATP-dependent phosphofructokinase / diphosphate-dependent phosphofructokinase: FQU76_03170, FQU76_07195, FQU76_24055.
Pyruvate <=> Phosphoenolpyruvate. ATP + Pyruvate + Orthophosphate <=> AMP + Phosphoenolpyruvate + Diphosphate (R00206, EC 2.7.9.1). Catalysed by pyruvate, orthophosphate dikinase: FQU76_08995.
Acetyl-CoA => Acetate. ATP + Acetate + CoA <=> ADP + Acetyl-CoA + Orthophosphate (R00229, EC 6.2.1.13). Catalysed by acetate---CoA ligase (ADP-forming): FQU76_13400.
Acetate => Acetyl-CoA. ATP + Acetate + CoA <=> AMP + Diphosphate + Acetyl-CoA (R00235, EC 6.2.1.1). Catalysed by acetyl-CoA synthetase: acs (FQU76_18310), FQU76_27765.
Acetaldehyde <=> Acetate. Acetaldehyde + NAD+ + H2O <=> Acetate + NADH + H+ (R00710, EC 1.2.1.3). Catalysed by aldehyde dehydrogenase (NAD+): FQU76_02815, FQU76_08370, FQU76_19255, FQU76_21595, FQU76_30950.
Ethanol <=> Acetaldehyde. Ethanol + NAD+ <=> Acetaldehyde + NADH + H+ (R00754, EC 1.1.1.1). Catalysed by S-(hydroxymethyl)glutathione dehydrogenase / alcohol dehydrogenase: FQU76_08290, FQU76_30945.
D-Glucose => alpha-D-Glucose 6-phosphate. Protein N(pi)-phospho-L-histidine + D-Glucose <=> Protein histidine + alpha-D-Glucose 6-phosphate (R02738, EC 2.7.1.199). Catalysed by sugar PTS system EIIA component: FQU76_03770.
Salicin => Salicin 6-phosphate. Protein N(pi)-phospho-L-histidine + Salicin <=> Protein histidine + Salicin 6-phosphate (R04394, EC 2.7.1.-). Catalysed by sugar PTS system EIIA component: FQU76_03770.
Salicin 6-phosphate => beta-D-Glucose 6-phosphate. Salicin 6-phosphate + H2O <=> Salicyl alcohol + beta-D-Glucose 6-phosphate (R05134, EC 3.2.1.86). Catalysed by 6-phospho-beta-glucosidase: FQU76_01815, FQU76_09740.
Arbutin => Arbutin 6-phosphate. Protein N(pi)-phospho-L-histidine + Arbutin <=> Protein histidine + Arbutin 6-phosphate (R05132, EC 2.7.1.-). Catalysed by sugar PTS system EIIA component: FQU76_03770.
Arbutin 6-phosphate => beta-D-Glucose 6-phosphate. Arbutin 6-phosphate + H2O <=> Hydroquinone + beta-D-Glucose 6-phosphate (R05133, EC 3.2.1.86). Catalysed by 6-phospho-beta-glucosidase: FQU76_01815, FQU76_09740.

## Modules complete in this genome
Glycolysis, core module involving three-carbon compounds (M00002)
Gluconeogenesis, oxaloacetate => fructose-6P (M00003)
Glycolysis (Embden-Meyerhof pathway), glucose => pyruvate (M00001)
Pyruvate oxidation, pyruvate => acetyl-CoA (M00307)
